# Senp7
Organism: Rattus norvegicus (translated from human by orthology)
Evidence: text mining, prediction, high-throughput screens or automatic expansion of pathway diagrams; not curated as such by hand
Identifier: F1LNC8

Text-mined or predicted regulation:
1. Transcription factors without a cited paper, each regulates transcription of Senp7: Egr1, Foxa1, Prdm14, Tfap2c [PAZAR, DoRothEA confidence D]; Gata3 [HOCOMOCO, PAZAR, DoRothEA confidence C]